NAD(+) biosynthesis in Rubellimicrobium roseum

Class: Cofactor biosynthesis. Proteins placed by automatic annotation (unreviewed entries).

Sub-pathway: nicotinate D-ribonucleotide from nicotinate
Step 1 of 1: nicotinate phosphoribosyltransferase (EC 6.3.4.21). Genes: pncB (FHG71_03210, A0A5C4NMM2)
  5-phospho-alpha-D-ribose 1-diphosphate + nicotinate + ATP + H2O = nicotinate beta-D-ribonucleotide + ADP + phosphate + diphosphate [RHEA:36163]

Sub-pathway: deamido-NAD(+) from nicotinate D-ribonucleotide
Step 1 of 1: nicotinate-nucleotide adenylyltransferase (EC 2.7.7.18). Genes: nadD (FHG71_17105, A0A5C4NAS7)
  nicotinate beta-D-ribonucleotide + ATP + H(+) = deamido-NAD(+) + diphosphate [RHEA:22860]

Sub-pathway: NAD(+) from deamido-NAD(+) (L-Gln route)
Step 1 of 1: NAD(+) synthase (glutamine-hydrolyzing) (EC 6.3.5.1). Genes: nadE (FHG71_10145, A0A5C4NAG3)
  deamido-NAD(+) + L-glutamine + ATP + H2O = L-glutamate + AMP + diphosphate + NAD(+) + H(+) [RHEA:24384]

Sub-pathway: quinolinate from L-kynurenine
Step 2 of 3: kynureninase (EC 3.7.1.3). Genes: kynU (FHG71_05080, A0A5C4NMC6)
  L-kynurenine + H2O = anthranilate + L-alanine + H(+) [RHEA:16813]
  3-hydroxy-L-kynurenine + H2O = 3-hydroxyanthranilate + L-alanine + H(+) [RHEA:25143]
